One subsystem of 2819369.3 (emmamglass/ProbioticsAndWomensHealth), a genome-scale metabolic model of Capnocytophaga bilenii: 14 reactions and 14 genes.
The model file names no subsystems; reactions are grouped by the subsystem or pathway that their identifiers have in BiGG, VMH, KEGG or MetaCyc, so a group may be only a fragment of its pathway.
Identifiers like capn:CBG49_08235 are KEGG genes, often of other species, which seem to stand in for this genome's matching genes.

reaction | equation | compartment | EC | gene rule | PMID
5-Formyltetrahydrofolate Cyclo-Ligase | 5-Formyltetrahydrofolate + ATP => ADP + Phosphate + 5-10-Methenyltetrahydrofolate | cytosol | 6.3.3.2 | capn:CBG49_08235 or lpil:LIP_0154 | -
Methenyltetrahydrofolate Cyclohydrolase | H+ + 10-Formyltetrahydrofolate <=> 5-10-Methenyltetrahydrofolate + H2O | cytosol | 3.5.4.9 | capf:FOC45_04015 | -
Methylenetetrahydrofolate Dehydrogenase (Nadp+) | NADPH + 5-10-Methenyltetrahydrofolate <=> NADP + 5-10-Methylenetetrahydrofolate | cytosol | 1.5.1.5 | capf:FOC45_04015 | -
5-Methyltetrahydrofolate:Nad+ Oxidoreductase | NADH + H+ + 5-10-Methylenetetrahydrofolate <=> NAD + 5-Methyltetrahydrofolate | cytosol | 1.5.1.20 | capn:CBG49_14360 | -
5,10-methylenetetrahydrofolate reductase (FADH)-(NADP) | NADPH + H+ + 5-10-Methylenetetrahydrofolate <=> NADP + 5-Methyltetrahydrofolate | cytosol | 1.5.1.20 | capn:CBG49_14360 | -
N2-Formyl-N1-(5-phospho-D-ribosyl)glycinamide formyltransferase | 2 H+ + Tetrahydrofolate + N-Formyl-GAR <=> GAR + H2O + 5-10-Methenyltetrahydrofolate | cytosol | 2.1.2.2 | clk:CGC53_06520 | -
10-Formyltetrahydrofolate:L-methionyl-tRNA N-formyltransferase | 10-Formyltetrahydrofolate + L-Methionyl-tRNA <=> Tetrahydrofolate + N-Formylmethionyl-tRNA + H+ | cytosol | 2.1.2.9 | hbv:ABIV_2488 or esi:Exig_1926 or thep:DYI95_004580 or capn:CBG49_13680 or fmr:Fuma_05598 or srb:P148_SR1C001G0826 | -
Formate--Tetrahydrofolate Ligase | ATP + Formate + Tetrahydrofolate <=> ADP + Phosphate + 10-Formyltetrahydrofolate | cytosol | 6.3.4.3 | clk:CGC53_07590 | -
5,6,7,8-Tetrahydrofolate:Nadp+ Oxidoreductase | Folate + 2 NADPH + 2 H+ <=> 2 NADP + Tetrahydrofolate | cytosol | 1.5.1.3 | marf:CJ739_2084 or col:AM608_06255 | -
5,6,7,8-tetrahydrofolate:NADP+ oxidoreductase | NADP + Tetrahydrofolate <=> NADPH + H+ + Dihydrofolate | cytosol | 1.5.1.3 | marf:CJ739_2084 or col:AM608_06255 | -
Dihydrofolate:NAD+ oxidoreductase | NAD + Dihydrofolate <=> NADH + H+ + Folate | cytosol | 1.5.1.3 | marf:CJ739_2084 or col:AM608_06255 | -
5,6,7,8-Tetrahydrofolate:NAD+ oxidoreductase | 2 NAD + Tetrahydrofolate <=> 2 NADH + 2 H+ + Folate | cytosol | 1.5.1.3 | marf:CJ739_2084 or col:AM608_06255 | -
Dihydrofolate:NADP+ oxidoreductase | NADP + Dihydrofolate <=> NADPH + H+ + Folate | cytosol | 1.5.1.3 | marf:CJ739_2084 or col:AM608_06255 | -
5,6,7,8-Tetrahydrofolate:NAD+ oxidoreductase | NADH + H+ + Dihydrofolate <=> NAD + Tetrahydrofolate | cytosol | 1.5.1.3 | marf:CJ739_2084 or col:AM608_06255 | -

Subsystem: One carbon pool by folate